Organism: Paenirhizobium daejeonense. Proteins placed by automatic annotation (unreviewed entries).

Sub-pathway: (S)-allantoin from urate
Step 3 of 3: 2-oxo-4-hydroxy-4-carboxy-5-ureidoimidazoline decarboxylase (EC 4.1.1.97). Genes: uraD (G6N76_02385, A0A6M1RZS7)
  5-hydroxy-2-oxo-4-ureido-2,5-dihydro-1H-imidazole-5-carboxylate + H(+) = (S)-allantoin + CO2 [RHEA:26301]

Pathway: urate degradation (purine metabolism) in Paenirhizobium daejeonense.
